Peptidoglycan biosynthesis in Parasporobacterium paucivorans DSM 15970

Class: Cell wall biogenesis. Proteins placed by automatic annotation (unreviewed entries).

Member: D-alanine--D-alanine ligase (EC 6.3.2.4). Genes: ddl (SAMN02745691_00140, A0A1M6AE38)
  2 D-alanine + ATP = D-alanyl-D-alanine + ADP + phosphate + H(+) [RHEA:11224]
Member: UDP-N-acetylmuramate dehydrogenase (EC 1.3.1.98). Genes: murB (SAMN02745691_02038, A0A1M6JQ13)
  UDP-N-acetyl-alpha-D-muramate + NADP(+) = UDP-N-acetyl-3-O-(1-carboxyvinyl)-alpha-D-glucosamine + NADPH + H(+) [RHEA:12248]
Member: glutamate racemase (EC 5.1.1.3). Genes: murI (SAMN02745691_00341, A0A1M6BES7)
  L-glutamate = D-glutamate [RHEA:12813]
Member: UDP-N-acetylmuramoyl-L-alanine--D-glutamate ligase (EC 6.3.2.9). Genes: murD (SAMN02745691_01235, A0A1M6G2U8)
  UDP-N-acetyl-alpha-D-muramoyl-L-alanine + D-glutamate + ATP = UDP-N-acetyl-alpha-D-muramoyl-L-alanyl-D-glutamate + ADP + phosphate + H(+) [RHEA:16429]
Member: UDP-N-acetylglucosamine 1-carboxyvinyltransferase (EC 2.5.1.7). Genes: murA (SAMN02745691_00333, A0A1M6BDW9)
  phosphoenolpyruvate + UDP-N-acetyl-alpha-D-glucosamine = UDP-N-acetyl-3-O-(1-carboxyvinyl)-alpha-D-glucosamine + phosphate [RHEA:18681]
Member: UDP-N-acetylmuramate--L-alanine ligase (EC 6.3.2.8). Genes: murC (SAMN02745691_00578, A0A1M6CSG9)
  UDP-N-acetyl-alpha-D-muramate + L-alanine + ATP = UDP-N-acetyl-alpha-D-muramoyl-L-alanine + ADP + phosphate + H(+) [RHEA:23372]
Member: peptidoglycan glycosyltransferase (EC 2.4.99.28). Genes: SAMN02745691_00529 (A0A1M6CC77)
  [GlcNAc-(1->4)-Mur2Ac(oyl-L-Ala-gamma-D-Glu-L-Lys-D-Ala-D-Ala)](n)-di-trans,octa-cis-undecaprenyl diphosphate + beta-D-GlcNAc-(1->4)-Mur2Ac(oyl-L-Ala-gamma-D-Glu-L-Lys-D-Ala-D-Ala)-di-trans,octa-cis-undecaprenyl diphosphate = [GlcNAc-(1->4)-Mur2Ac(oyl-L-Ala-gamma-D-Glu-L-Lys-D-Ala-D-Ala)](n+1)-di-trans,octa-cis-undecaprenyl diphosphate + di-trans,octa-cis-undecaprenyl diphosphate + H(+) [RHEA:23708]
Member: UDP-N-acetylmuramoyl-tripeptide--D-alanyl-D-alanine ligase (EC 6.3.2.10). Genes: murF (SAMN02745691_00139, A0A1M6ADP1)
  D-alanyl-D-alanine + UDP-N-acetyl-alpha-D-muramoyl-L-alanyl-gamma-D-glutamyl-meso-2,6-diaminopimelate + ATP = UDP-N-acetyl-alpha-D-muramoyl-L-alanyl-gamma-D-glutamyl-meso-2,6-diaminopimeloyl-D-alanyl-D-alanine + ADP + phosphate + H(+) [RHEA:28374]
Member: phospho-N-acetylmuramoyl-pentapeptide-transferase (EC 2.7.8.13). Genes: mraY (SAMN02745691_01236, A0A1M6G2T7)
  UDP-N-acetyl-alpha-D-muramoyl-L-alanyl-gamma-D-glutamyl-meso-2,6-diaminopimeloyl-D-alanyl-D-alanine + di-trans,octa-cis-undecaprenyl phosphate = di-trans,octa-cis-undecaprenyl diphospho-N-acetyl-alpha-D-muramoyl-L-alanyl-D-glutamyl-meso-2,6-diaminopimeloyl-D-alanyl-D-alanine + UMP [RHEA:28386]
Member: undecaprenyldiphospho-muramoylpentapeptide beta-N-acetylglucosaminyltransferase (EC 2.4.1.227). Genes: murG (SAMN02745691_01948, A0A1M6J9V0)
  di-trans,octa-cis-undecaprenyl diphospho-N-acetyl-alpha-D-muramoyl-L-alanyl-D-glutamyl-meso-2,6-diaminopimeloyl-D-alanyl-D-alanine + UDP-N-acetyl-alpha-D-glucosamine = di-trans,octa-cis-undecaprenyl diphospho-[N-acetyl-alpha-D-glucosaminyl-(1->4)]-N-acetyl-alpha-D-muramoyl-L-alanyl-D-glutamyl-meso-2,6-diaminopimeloyl-D-alanyl-D-alanine + UDP + H(+) [RHEA:31227]
Other members. Genes: SAMN02745691_00069 (A0A1M6A5B8), murE (SAMN02745691_00992, A0A1M6ESP7)
